A KEGG organism pathway
Organism: Paenibacillus salivarius (Prokaryotes > Bacteria > Bacilli > Paenibacillus)
The steps and any description are KEGG's general ones. This genome's genes are matched to them by orthology.
Only part of this genome's gene assignments is listed here.

[Reactions]
Isocitrate <=> Oxalosuccinate. Isocitrate + NADP+ <=> Oxalosuccinate + NADPH + H+ (R01899, EC 1.1.1.42). Catalysed by isocitrate dehydrogenase: icd (ACSFXJ_17975).
Oxalosuccinate <=> 2-Oxoglutarate. Oxalosuccinate <=> 2-Oxoglutarate + CO2 (R00268, EC 1.1.1.42). Catalysed by isocitrate dehydrogenase: icd.
Succinyl-CoA <=> Succinate. ATP + Succinate + CoA <=> ADP + Orthophosphate + Succinyl-CoA (R00405, EC 6.2.1.5). Catalysed by succinyl-CoA synthetase alpha subunit: sucD (ACSFXJ_15615); succinyl-CoA synthetase beta subunit: sucC (ACSFXJ_15620).
Succinate <=> Fumarate. Quinone + Succinate <=> Hydroquinone + Fumarate (R02164, EC 1.3.5.1). Catalysed by succinate dehydrogenase iron-sulfur subunit: sdhB (ACSFXJ_20855).

This pathway is Citrate cycle (TCA cycle) - Paenibacillus salivarius.
KEGG pathway pady00020
Class: Metabolism > Carbohydrate metabolism
